# RNA polymerase - Anaerosinus gibii
KEGG pathway sgbi03020
Organism: Anaerosinus gibii (Prokaryotes > Bacteria > other Bacillota > Anaerosinus)
Derived from the reference map by orthology, which does not show that the pathway is active here.
Only part of this genome's gene assignments is listed here.
Class: Genetic Information Processing > Transcription

Genes:
  P3F81_09175: DNA-directed RNA polymerase subunit alpha [K03040; EC 2.7.7.6]
  rpoB (P3F81_09360): DNA-directed RNA polymerase subunit beta [K03043; EC 2.7.7.6]
  rpoC (P3F81_09355): DNA-directed RNA polymerase subunit beta' [K03046; EC 2.7.7.6]
  rpoZ (P3F81_06470): DNA-directed RNA polymerase subunit omega [K03060; EC 2.7.7.6]
